Butanoate metabolism in Sinobacterium caligoides DSM 100316
Subsystem of AGORA2 Sinobacterium caligoides DSM 100316, a genome-scale metabolic model of Sinobacterium caligoides DSM 100316, version 2.01. It holds 4 reactions and 7 genes.

1. (S)-3-Hydroxybutanoyl-coa[c] 3-epimerase (3HBCOAE), EC 5.1.2.3
   (S)-3-hydroxybutanoyl-CoA(4-) <=> (R)-3-hydroxybutanoyl-CoA(4-)  (cytosol)
   Genes: Sinobacterium_caligoides_DSM_100316__.RAST.CDS.2767 or Sinobacterium_caligoides_DSM_100316__.RAST.CDS.751

2. Hydroxymethylglutaryl-CoA lyase (HMGL), EC 4.1.3.4
   Hydroxymethylglutaryl-CoA => Acetoacetate + Acetyl-CoA  (cytosol)
   Genes: Sinobacterium_caligoides_DSM_100316__.RAST.CDS.325

3. acyl-CoA dehydrogenase (butanoyl-CoA) (ACOAD1), EC 1.3.8.1
   crotonoyl-CoA(4-) + H+ + NADH <=> Butanoyl-CoA + NAD+  (cytosol)
   Genes: Sinobacterium_caligoides_DSM_100316__.RAST.CDS.811 or Sinobacterium_caligoides_DSM_100316__.RAST.CDS.660 or Sinobacterium_caligoides_DSM_100316__.RAST.CDS.1169

4. acyl-CoA dehydrogenase (butanoyl-CoA) (ACOAD1fi)
   Butanoyl-CoA + FAD => crotonoyl-CoA(4-) + FADH2  (cytosol)
   Genes: Sinobacterium_caligoides_DSM_100316__.RAST.CDS.1699